# Cell cycle organisation > mitosis and meiosis > chromosome segregation > kinetochore proteins > NDC80 outer kinetochore complex > component NUF2

Organism: Populus trichocarpa
Source: MapMan bin assignment (PLAZA 5.0)

Genes assigned to this bin (2):
- LOC7484610 (kinetochore protein NUF2 homolog)
- LOC7486065 (kinetochore protein NUF2 homolog)

Identifier: 13.3.2.3.2.2
Parent bin: Cell cycle organisation > mitosis and meiosis > chromosome segregation > kinetochore proteins > NDC80 outer kinetochore complex
